Organism: Arabidopsis thaliana
Source: MapMan bin assignment (MapMan store resource 532)

Genes assigned to this bin (8):
- AO1
- AT1G31670 (Copper amine oxidase family protein)
- AT1G31690 (Copper amine oxidase family protein)
- AT1G31710 (Copper amine oxidase family protein)
- AT3G43670 (Copper amine oxidase family protein)
- AT4G12280 (copper amine oxidase family protein)
- AT4G12290 (Copper amine oxidase family protein)
- CuAO1 (Copper amine oxidase family protein)

MapMan bin: Polyamine metabolism > polyamine degradation > copper-containing amine oxidase (CuAO)
Identifier: 8.5.1
Parent bin: Polyamine metabolism > polyamine degradation
